Organism: Colletotrichum orchidophilum. Proteins placed by automatic annotation (unreviewed entries).

Sub-pathway: AMP from adenine
Step 1 of 1: adenine phosphoribosyltransferase (EC 2.4.2.7). Genes: CORC01_11027 (A0A1G4AX24)
  AMP + diphosphate = 5-phospho-alpha-D-ribose 1-diphosphate + adenine [RHEA:16609]

Not placed at a step:
Other members. Genes: CORC01_08627 (A0A1G4B3U4)

Pathway: AMP biosynthesis via salvage pathway (purine metabolism) in Colletotrichum orchidophilum.
